# Protein modification > hydroxylation > prolyl hydroxylase

Organism: Oryza brachyantha
Source: MapMan bin assignment (PLAZA 5.0)

Genes assigned to this bin (11):
- OB01G14630
- LOC102717418 (probable prolyl 4-hydroxylase 4)
- OB10G21690
- LOC102715334 (probable prolyl 4-hydroxylase 7)
- LOC102708137 (probable prolyl 4-hydroxylase 9)
- LOC102717693 (probable prolyl 4-hydroxylase 6)
- OB07G14620
- LOC102707558 (probable prolyl 4-hydroxylase 3)
- LOC102719094 (probable prolyl 4-hydroxylase 7)
- LOC102707313 (probable prolyl 4-hydroxylase 4)
- LOC102701810 (prolyl 4-hydroxylase 1)

Identifier: 18.9.1
Parent bin: Protein modification > hydroxylation
